A KEGG organism pathway
Organism: Bordetella avium (Prokaryotes > Bacteria > Betaproteobacteria > Bordetella)
Genes are placed on KEGG's reference pathway by orthology. The organism may not use every step.

Reaction sequence 1 (genes listed for only part of it):
(1) Pyruvate => (R)-2-Methylmalate. Reaction R07399. No gene is listed for this step.
(2) (R)-2-Methylmalate <=> 2-Methylmaleate. (R)-2-Methylmalate <=> 2-Methylmaleate + H2O (R03896, EC 4.2.1.35). Catalysed by 3-isopropylmalate/(R)-2-methylmalate dehydratase large subunit: leuC1 (BAV0951), leuC2 (BAV2270); 3-isopropylmalate/(R)-2-methylmalate dehydratase small subunit: leuD1 (BAV0952), leuD2 (BAV2269).
(3) 2-Methylmaleate <=> D-erythro-3-Methylmalate. 2-Methylmaleate + H2O <=> D-erythro-3-Methylmalate (R03898, EC 4.2.1.35). Catalysed by 3-isopropylmalate/(R)-2-methylmalate dehydratase large subunit: leuC1, leuC2; 3-isopropylmalate/(R)-2-methylmalate dehydratase small subunit: leuD1, leuD2.
(4) D-erythro-3-Methylmalate <=> 2-Oxobutanoate. 2-Oxobutanoate + CO2 + NADH + H+ <=> D-erythro-3-Methylmalate + NAD+ (R00994, EC 1.1.1.85). Catalysed by 3-isopropylmalate dehydrogenase: leuB (BAV2268).

Further reactions:
* Pyruvate => (S)-2-Acetolactate. (S)-2-Acetolactate + CO2 <=> 2 Pyruvate (R00226, EC 2.2.1.6). Catalysed by acetolactate synthase I/II/III large subunit: BAV0899, ilvB (BAV0902), BAV0961, ilvG (BAV1880), ilvI1 (BAV2673), ilvI2 (BAV3387); acetolactate synthase I/III small subunit: ilvH (BAV2672).
* Itaconate <=> Itaconyl-CoA. ATP + Itaconate + CoA <=> ADP + Orthophosphate + Itaconyl-CoA (R02404, EC 6.2.1.5). Catalysed by succinyl-CoA synthetase alpha subunit: sucD (BAV2303); succinyl-CoA synthetase beta subunit: sucC (BAV2304).
* (3S)-Citramalyl-CoA <=> Pyruvate. (3S)-Citramalyl-CoA <=> Acetyl-CoA + Pyruvate (R00237, EC 4.1.3.25). Catalysed by (S)-citramalyl-CoA lyase: citE (BAV0715).
* (3S)-Citramalyl-CoA <=> Itaconyl-CoA. (3S)-Citramalyl-CoA <=> Itaconyl-CoA + H2O (R02491, EC 4.2.1.56). Catalysed by itaconyl-CoA hydratase / mesaconyl-C4 CoA hydratase: BAV0713.

Compounds on the reference map, across all species:
Pyruvate; Acetyl-CoA; L-Glutamate; 2-Oxoglutarate; Acetate; Glyoxylate; Propanoyl-CoA; 2-Oxobutanoate; cis-Aconitate; Itaconate; Itaconyl-CoA; 4-Methylene-L-glutamate; (R)-Acetoin; (3S)-Citramalyl-CoA; 4-Methylene-L-glutamine; Mesaconate; 2-Methylmaleate; trans-Aconitate; (R)-2-Methylmalate; (S)-2-Methylmalate; 2-Hydroxyglutarate; Propanoyl phosphate; L-threo-3-Methylaspartate; (S)-2-Acetolactate; L-erythro-3-Methylmalyl-CoA; 2-Methylfumaryl-CoA; L-threo-3-Methylmalate; Methyloxaloacetate; D-threo-3-Methylmalate; D-erythro-3-Methylmalate; Parapyruvate; 4-Hydroxy-4-methylglutamate; 4-Methylene-2-oxoglutarate; 4-Methyl-L-glutamate; 2-Hydroxyparaconate

Name of this pathway: C5-Branched dibasic acid metabolism - Bordetella avium
KEGG pathway bav00660
Class: Metabolism > Carbohydrate metabolism

Related pathways:
* Glycolysis / Gluconeogenesis; Citrate cycle (TCA cycle); Alanine, aspartate and glutamate metabolism; Valine, leucine and isoleucine biosynthesis; Pyruvate metabolism; Propanoate metabolism; Nicotinate and nicotinamide metabolism
